Regulon: Bostr.23794s0182 targets
Species: Boechera stricta
Database: PlantRegMap
Method: promoter scan with the factor's binding motif, no further support

Genes with the motif in their promoter (448):
Bostr.0124s0029, Bostr.0124s0153, Bostr.0124s0194, Bostr.0556s0016, Bostr.0556s0052, Bostr.0556s0206, Bostr.0556s0207, Bostr.0556s0229, Bostr.0556s0300, Bostr.0556s0363, Bostr.0556s0380, Bostr.0556s0390, Bostr.0556s0453, Bostr.0556s0480, Bostr.0556s0615, Bostr.0556s0629, Bostr.0556s0633, Bostr.0556s0737, Bostr.0556s0780, Bostr.0568s0039, Bostr.0568s0040, Bostr.0568s0125, Bostr.0568s0141, Bostr.0568s0207, Bostr.0568s0230,
Bostr.0568s0231, Bostr.0568s0291, Bostr.0568s0345, Bostr.0568s0360, Bostr.0568s0438, Bostr.0568s0514, Bostr.0568s0529, Bostr.0597s0004, Bostr.0597s0041, Bostr.0597s0042, Bostr.0597s0133, Bostr.0597s0169, Bostr.0597s0179, Bostr.0597s0181, Bostr.0597s0201, Bostr.0697s0125, Bostr.10040s0005, Bostr.10040s0033, Bostr.10040s0098, Bostr.10040s0102, Bostr.10040s0193, Bostr.10040s0194, Bostr.10040s0308, Bostr.10064s0054, Bostr.10089s0010,
Bostr.10199s0053, Bostr.10199s0165, Bostr.10273s0017, Bostr.10273s0092, Bostr.10273s0105, Bostr.10273s0106, Bostr.10273s0171, Bostr.10273s0364, Bostr.10273s0424, Bostr.1040s0012, Bostr.1040s0027, Bostr.1040s0068, Bostr.10689s0087, Bostr.10689s0116, Bostr.11568s0055, Bostr.11793s0030, Bostr.11793s0093, Bostr.11793s0103, Bostr.11793s0125, Bostr.12302s0007, Bostr.12302s0094, Bostr.12302s0110, Bostr.12319s0001, Bostr.12659s0016, Bostr.12659s0113,
Bostr.12659s0203, Bostr.12659s0332, Bostr.12722s0006, Bostr.13083s0037, Bostr.13129s0012, Bostr.13129s0028, Bostr.13129s0134, Bostr.13129s0150, Bostr.13129s0222, Bostr.13129s0356, Bostr.13129s0488, Bostr.13158s0025, Bostr.13158s0051, Bostr.13158s0087, Bostr.13158s0148, Bostr.13158s0272, Bostr.13158s0273, Bostr.13671s0182, Bostr.13671s0183, Bostr.13671s0195, Bostr.13671s0196, Bostr.13671s0205, Bostr.13671s0368, Bostr.13671s0453, Bostr.14419s0022,
Bostr.14547s0005, Bostr.14547s0006, Bostr.14549s0001, Bostr.1460s0033, Bostr.15654s0093, Bostr.15697s0020, Bostr.15697s0030, Bostr.15697s0136, Bostr.15697s0198, Bostr.15697s0241, Bostr.15697s0279, Bostr.15697s0280, Bostr.15697s0456, Bostr.15774s0034, Bostr.15774s0061, Bostr.15774s0119, Bostr.15774s0335, Bostr.16335s0075, Bostr.17584s0001, Bostr.17775s0024, Bostr.18351s0009, Bostr.18351s0084, Bostr.18351s0259, Bostr.18351s0260, Bostr.18351s0297,
Bostr.18351s0418, Bostr.18351s0419, Bostr.18473s0071, Bostr.18473s0080, Bostr.18473s0175, Bostr.18473s0271, Bostr.18473s0275, Bostr.18473s0309, Bostr.19046s0004, Bostr.19046s0017, Bostr.19046s0099, Bostr.19046s0101, Bostr.19424s0027, Bostr.19424s0028, Bostr.19424s0223, Bostr.19424s0224, Bostr.19424s0433, Bostr.19424s0489, Bostr.19424s0513, Bostr.19424s0624, Bostr.19424s0637, Bostr.19424s0674, Bostr.19424s0682, Bostr.19424s0696, Bostr.19424s0697,
Bostr.19424s0837, Bostr.19424s0838, Bostr.19424s0923, Bostr.19424s1008, Bostr.19424s1066, Bostr.19424s1086, Bostr.19424s1089, Bostr.19424s1124, Bostr.19424s1155, Bostr.19427s0021, Bostr.20055s0010, Bostr.20055s0021, Bostr.20055s0024, Bostr.20129s0043, Bostr.20129s0052, Bostr.20129s0154, Bostr.20129s0248, Bostr.20129s0403, Bostr.20129s0413, Bostr.20129s0422, Bostr.20129s0441, Bostr.2021s0021, Bostr.2021s0049, Bostr.2021s0052, Bostr.2021s0116,
Bostr.20300s0001, Bostr.20505s0057, Bostr.20505s0129, Bostr.20505s0179, Bostr.20773s0001, Bostr.20903s0006, Bostr.20903s0007, Bostr.20903s0037, Bostr.20903s0101, Bostr.20903s0147, Bostr.20910s0010, Bostr.2128s0043, Bostr.2128s0074, Bostr.2128s0102, Bostr.2179s0001, Bostr.2199s0042, Bostr.22157s0099, Bostr.22252s0110, Bostr.22252s0239, Bostr.22252s0269, Bostr.22252s0270, Bostr.22685s0009, Bostr.23172s0001, Bostr.23794s0160, Bostr.23794s0161,
Bostr.23794s0162, Bostr.23794s0173, Bostr.23794s0229, Bostr.23794s0253, Bostr.23794s0309, Bostr.23794s0318, Bostr.23794s0326, Bostr.23794s0362, Bostr.23794s0480, Bostr.23794s0636, Bostr.23794s0743, Bostr.23794s0777, Bostr.2392s0003, Bostr.2392s0052, Bostr.23997s0017, Bostr.24399s0010, Bostr.24399s0043, Bostr.24513s0052, Bostr.24513s0097, Bostr.25219s0029, Bostr.25219s0042, Bostr.25219s0107, Bostr.25219s0147, Bostr.25219s0167, Bostr.25219s0187,
Bostr.25219s0225, Bostr.25219s0393, Bostr.25219s0435, Bostr.25219s0524, Bostr.25219s0531, Bostr.25219s0539, Bostr.25375s0015, Bostr.25375s0034, Bostr.25542s0020, Bostr.25542s0044, Bostr.25542s0073, Bostr.25542s0182, Bostr.25542s0223, Bostr.25570s0005, Bostr.25570s0006, Bostr.25570s0008, Bostr.2570s0032, Bostr.2570s0038, Bostr.2570s0066, Bostr.2570s0127, Bostr.2570s0172, Bostr.2570s0209, Bostr.2570s0347, Bostr.25993s0156, Bostr.25993s0265,
Bostr.25993s0327, Bostr.25993s0350, Bostr.25993s0452, Bostr.25993s0495, Bostr.25993s0497, Bostr.25993s0560, Bostr.25993s0561, Bostr.26326s0039, Bostr.26326s0059, Bostr.26326s0112, Bostr.26326s0158, Bostr.26527s0028, Bostr.26527s0044, Bostr.26527s0122, Bostr.26527s0181, Bostr.26527s0196, Bostr.26527s0216, Bostr.26527s0239, Bostr.26527s0291, Bostr.26527s0396, Bostr.26527s0440, Bostr.26527s0472, Bostr.26675s0021, Bostr.26675s0052, Bostr.26675s0058,
Bostr.26675s0059, Bostr.26675s0070, Bostr.26675s0206, Bostr.26675s0283, Bostr.26675s0390, Bostr.26675s0404, Bostr.26833s0026, Bostr.26833s0091, Bostr.26833s0277, Bostr.26833s0282, Bostr.26833s0476, Bostr.26833s0516, Bostr.26833s0536, Bostr.26833s0580, Bostr.26833s0620, Bostr.26833s0811, Bostr.26833s0912, Bostr.26959s0036, Bostr.26959s0046, Bostr.26959s0182, Bostr.26959s0237, Bostr.26959s0301, Bostr.26959s0349, Bostr.26959s0440, Bostr.27895s0050,
Bostr.27895s0151, Bostr.27895s0152, Bostr.27991s0021, Bostr.27991s0042, Bostr.27991s0053, Bostr.27991s0079, Bostr.27991s0098, Bostr.27991s0101, Bostr.27991s0156, Bostr.27991s0173, Bostr.27991s0179, Bostr.27991s0189, Bostr.27991s0192, Bostr.28243s0029, Bostr.28243s0061, Bostr.28625s0307, Bostr.28794s0025, Bostr.2902s0043, Bostr.2902s0088, Bostr.2902s0091, Bostr.2902s0113, Bostr.2902s0158, Bostr.2902s0186, Bostr.2902s0211, Bostr.2902s0212,
Bostr.29044s0105, Bostr.29223s0005, Bostr.29223s0043, Bostr.29223s0113, Bostr.29223s0117, Bostr.29223s0146, Bostr.29223s0147, Bostr.29223s0182, Bostr.29505s0019, Bostr.2983s0136, Bostr.2983s0223, Bostr.30176s0001, Bostr.30275s0014, Bostr.30275s0041, Bostr.30275s0072, Bostr.30275s0144, Bostr.30275s0193, Bostr.30275s0194, Bostr.30275s0209, Bostr.30275s0464, Bostr.30275s0468, Bostr.3053s0008, Bostr.3148s0109, Bostr.3148s0130, Bostr.3148s0204,
Bostr.3148s0239, Bostr.3148s0271, Bostr.3148s0272, Bostr.3288s0015, Bostr.3288s0072, Bostr.3288s0168, Bostr.3288s0169, Bostr.3359s0078, Bostr.3359s0087, Bostr.3359s0112, Bostr.3359s0118, Bostr.3640s0023, Bostr.3640s0046, Bostr.4824s0070, Bostr.5022s0004, Bostr.5022s0098, Bostr.5022s0122, Bostr.5022s0144, Bostr.5022s0163, Bostr.5224s0017, Bostr.5325s0102, Bostr.5325s0135, Bostr.5325s0145, Bostr.5763s0062, Bostr.6192s0008,
Bostr.6192s0009, Bostr.6251s0058, Bostr.6251s0099, Bostr.6251s0103, Bostr.6569s0001, Bostr.6758s0053, Bostr.6864s0007, Bostr.6864s0102, Bostr.6864s0105, Bostr.6864s0133, Bostr.6864s0150, Bostr.6864s0185, Bostr.6864s0235, Bostr.6864s0257, Bostr.6864s0286, Bostr.7128s0017, Bostr.7128s0040, Bostr.7128s0085, Bostr.7128s0190, Bostr.7128s0218, Bostr.7128s0219, Bostr.7128s0236, Bostr.7128s0324, Bostr.7128s0519, Bostr.7128s0520,
Bostr.7128s0622, Bostr.7128s0647, Bostr.7200s0093, Bostr.7200s0106, Bostr.7200s0109, Bostr.7200s0130, Bostr.7305s0081, Bostr.7867s0029, Bostr.7867s0076, Bostr.7867s0079, Bostr.7867s0189, Bostr.7867s0255, Bostr.7867s0311, Bostr.7867s0494, Bostr.7867s0555, Bostr.7867s0583, Bostr.7867s0599, Bostr.7867s0631, Bostr.7867s0652, Bostr.7867s0695, Bostr.7867s0773, Bostr.7867s0882, Bostr.7867s0963, Bostr.7867s0964, Bostr.7867s1041,
Bostr.7867s1189, Bostr.7867s1190, Bostr.7867s1202, Bostr.7867s1246, Bostr.7867s1293, Bostr.7867s1357, Bostr.7867s1365, Bostr.7867s1426, Bostr.7867s1505, Bostr.7867s1563, Bostr.7903s0017, Bostr.7903s0074, Bostr.7903s0173, Bostr.8111s0006, Bostr.8819s0002, Bostr.8819s0007, Bostr.8819s0011, Bostr.8819s0162, Bostr.8819s0163, Bostr.9017s0029, Bostr.9345s0037, Bostr.9638s0044, Bostr.9638s0070
